Organism: Micromonas commoda
Source: MapMan bin assignment (PLAZA 5.0)

TFC cofactors (6):
MCO14G569, MCO15G208, MCO15G211, MCO11G662, MCO09G490, MCO14G471

Cofactor (3):
MCO01G341 MCO01G435 MCO11G216

MapMan bin: Cytoskeleton organisation > actin and tubulin folding > post-CCT Tubulin folding pathway
Identifier: 20.3.3
Parent bin: Cytoskeleton organisation > actin and tubulin folding
Child terms with annotated genes: Cytoskeleton organisation > actin and tubulin folding > post-CCT Tubulin folding pathway > TFC tubulin folding cofactors (6); Cytoskeleton organisation > actin and tubulin folding > post-CCT Tubulin folding pathway > tubulin folding cofactor (ARL2) (3)
